One subsystem of 16bestgem Ascophyllum nodosum MALE, a genome-scale metabolic model of Ascophyllum nodosum: 5 reactions.

1. RXN-18201
   3-carboxy-10-(methylsulfanyl)-2-oxodecanoate + H+ => 10-(methylsulfanyl)-2-oxodecanoate + CO2  (cytosol)

2. RXN-18203
   3-carboxy-9-(methylsulfanyl)-2-oxononanoate + H+ => CO2 + 9-(methylsulfanyl)-2-oxononanoate  (cytosol)

3. RXN-18205
   3-carboxy-8-(methylsulfanyl)-2-oxooctanoate + H+ => 8-(methylsulfanyl)-2-oxooctanoate + CO2  (cytosol)

4. RXN-18207
   3-carboxy-7-(methylsulfanyl)-2-oxoheptanoate + H+ => 7-(methylsulfanyl)-2-oxoheptanoate + CO2  (cytosol)

5. RXN-18209
   3-carboxy-6-(methylsulfanyl)-2-oxohexanoate + H+ => CO2 + 6-(methylsulfanyl)-2-oxohexanoate  (cytosol)

Subsystem: aliphatic glucosinolate biosynthesis, side chain elongation cycle